Peptidoglycan biosynthesis in Acinetobacter baumannii AB0057

Class: Cell wall biogenesis. Proteins placed by automatic annotation (unreviewed entries).

Member: UDP-N-acetylmuramate dehydrogenase (EC 1.3.1.98). Genes: murB (AB57_2371, A0A7U3Y8V9)
  UDP-N-acetyl-alpha-D-muramate + NADP(+) = UDP-N-acetyl-3-O-(1-carboxyvinyl)-alpha-D-glucosamine + NADPH + H(+) [RHEA:12248]
Member: glutamate racemase (EC 5.1.1.3). Genes: murI (AB57_3853, A0A7U3YA05), murI (AB57_0457, A0A7U4DFI2)
  L-glutamate = D-glutamate [RHEA:12813]
Member: UDP-N-acetylglucosamine 1-carboxyvinyltransferase (EC 2.5.1.7). Genes: murA (AB57_0732, A0A7U3Y4P5)
  phosphoenolpyruvate + UDP-N-acetyl-alpha-D-glucosamine = UDP-N-acetyl-3-O-(1-carboxyvinyl)-alpha-D-glucosamine + phosphate [RHEA:18681]
Member: UDP-N-acetylmuramoyl-L-alanyl-D-glutamate--2,6-diaminopimelate ligase (EC 6.3.2.13). Genes: murE (AB57_3654, A0A7U4DHZ7)
  UDP-N-acetyl-alpha-D-muramoyl-L-alanyl-D-glutamate + meso-2,6-diaminopimelate + ATP = UDP-N-acetyl-alpha-D-muramoyl-L-alanyl-gamma-D-glutamyl-meso-2,6-diaminopimelate + ADP + phosphate + H(+) [RHEA:23676]
Member: peptidoglycan glycosyltransferase (EC 2.4.99.28). Genes: mrdB (AB57_2748, A0A7U3Y870), ftsW (AB57_0335, A0A7U4DFE9), AB57_3649 (A0A7U4DI48), AB57_2639 (A0A7U5LZX9)
  [GlcNAc-(1->4)-Mur2Ac(oyl-L-Ala-gamma-D-Glu-L-Lys-D-Ala-D-Ala)](n)-di-trans,octa-cis-undecaprenyl diphosphate + beta-D-GlcNAc-(1->4)-Mur2Ac(oyl-L-Ala-gamma-D-Glu-L-Lys-D-Ala-D-Ala)-di-trans,octa-cis-undecaprenyl diphosphate = [GlcNAc-(1->4)-Mur2Ac(oyl-L-Ala-gamma-D-Glu-L-Lys-D-Ala-D-Ala)](n+1)-di-trans,octa-cis-undecaprenyl diphosphate + di-trans,octa-cis-undecaprenyl diphosphate + H(+) [RHEA:23708]
Member: UDP-N-acetylmuramoyl-tripeptide--D-alanyl-D-alanine ligase (EC 6.3.2.10). Genes: murF (AB57_3653, A0A7U3Y9R9)
  D-alanyl-D-alanine + UDP-N-acetyl-alpha-D-muramoyl-L-alanyl-gamma-D-glutamyl-meso-2,6-diaminopimelate + ATP = UDP-N-acetyl-alpha-D-muramoyl-L-alanyl-gamma-D-glutamyl-meso-2,6-diaminopimeloyl-D-alanyl-D-alanine + ADP + phosphate + H(+) [RHEA:28374]
Other members. Genes: mviN (AB57_06055, A0A7U3Y3R9), AB57_3303 (A0A7U3Y7T7), AB57_2801 (A0A7U3Y8A7), AB57_2863 (A0A7U3Y8D9), ftsI (AB57_3655, A0A7U3Y9J9), mrdA (AB57_1100, A0A7U4DGA9)
